L-proline biosynthesis in candidate division MSBL1 archaeon SCGC-AAA261O19

Class: Amino-acid biosynthesis. Proteins placed by automatic annotation (unreviewed entries).

Sub-pathway: L-proline from L-glutamate 5-semialdehyde
Step 1 of 1: pyrroline-5-carboxylate reductase (EC 1.5.1.2). Genes: proC (AKJ48_01930, A0A133VDU5)
  L-proline + NADP(+) = (S)-1-pyrroline-5-carboxylate + NADPH + 2 H(+) [RHEA:14109]
  L-proline + NAD(+) = (S)-1-pyrroline-5-carboxylate + NADH + 2 H(+) [RHEA:14105]
